Cobalamin transport and metabolism - Paremcibacter congregatus
KEGG pathway ecog04980
Organism: Paremcibacter congregatus (Prokaryotes > Bacteria > Alphaproteobacteria > Paremcibacter)
The steps and any description are KEGG's general ones. This genome's genes are matched to them by orthology.
Class: Organismal Systems > Digestive system

[Interactions and regulation (reference wiring, genes placed by orthology)]
- FIV45_15350 [MMAB] activates Cob(II)alamin by binding.
- Cobamide coenzyme activates scpA.
- Cobamide coenzyme binds meaB.
- meaB binds scpA.

[Genes]
- FIV45_15350: cob(I)yrinic acid a,c-diamide adenosyltransferase [K00798; EC 2.5.1.17]
- meaB (FIV45_14890): methylmalonyl Co-A mutase-associated GTPase MeaB [K07588; EC 3.6.5.-]
- scpA (FIV45_14920): methylmalonyl-CoA mutase [K01847; EC 5.4.99.2]
